Autophagy - animal - Harpia harpyja (harpy eagle)
KEGG pathway hhar04140
Organism: Harpia harpyja (harpy eagle) (Eukaryotes > Animals > Birds > Accipitriformes)
The steps and any description are KEGG's general ones. This genome's genes are matched to them by orthology.
Only part of this genome's gene assignments is listed here.
Class: Cellular Processes > Transport and catabolism

Autophagy (or macroautophagy) is a cellular catabolic pathway involving in protein degradation, organelle turnover, and non-selective breakdown of cytoplasmic components, which is evolutionarily conserved among eukaryotes and exquisitely regulated. This progress initiates with production of the autophagosome, a double-membrane intracellular structure of reticular origin that engulfs cytoplasmic contents and ultimately fuses with lysosomes for cargo degradation. Autophagy is regulated in response to extra- or intracellular stress and signals such as starvation, growth factor deprivation and ER stress. Constitutive level of autophagy plays an important role in cellular homeostasis and maintains quality control of essential cellular components.

Interactions and regulation (reference wiring, genes placed by orthology):
- Key: -> activation, -| inhibition, => induced expression, =| repressed expression, --- binding, -+- dissociation, ..> indirect effect, -/- lost interaction, ... state change.
- the complex of IGF1R + INS -> IRS1/IRS2/IRS4
- the complex of IGF1R + INS -> HRAS group (HRAS, KRAS, NRAS, MRAS, RRAS2) (indirect effect)
- IRS1/IRS2/IRS4 -> PIK3CD group (PIK3CD, PIK3CB, PIK3CA, PIK3R1, PIK3R2, PIK3R3)
- PIK3CD group -> Phosphatidylinositol-3,4,5-trisphosphate (phosphorylation)
- Phosphatidylinositol-3,4,5-trisphosphate -> PDPK1
- PDPK1 -> AKT2/AKT1/AKT3 (phosphorylation)
- AKT2/AKT1/AKT3 -| the complex of TSC2 + TSC1 (phosphorylation)
- the complex of TSC2 + TSC1 -| RHEB
- RHEB -> the complex of RPTOR + DEPTOR/128141000 [DEPTOR] + MTOR + MLST8
- the complex of RPTOR + DEPTOR/128141000 [DEPTOR] + MTOR + MLST8 -> IGBP1; RPS6KB1/RPS6KB2
- the complex of RPTOR + DEPTOR/128141000 [DEPTOR] + MTOR + MLST8 -| ULK1/ULK2; ATG13 (phosphorylation)
- RPS6KB1/RPS6KB2 -| IRS1/IRS2/IRS4 (indirect effect)
- IGBP1 -> PPP2CB/PPP2CA
- PPP2CB/PPP2CA -| ULK1/ULK2 (dephosphorylation)
- ULK1/ULK2 -> ATG2B; RB1CC1; ATG13; BECN1; SMCR8 (phosphorylation)
- ULK1/ULK2 -> ATG14
- ULK1/ULK2 --- ATG101
- ATG13 -> ATG9A/ATG9B; ATG14; VMP1
- ATG13 --- RB1CC1; ATG101
- RB1CC1 -> ATG16L1
- VMP1 -> BECN1
- BECN1 -> NRBF2; PIK3C3
- NRBF2 -> PIK3C3
- PIK3C3 -> 1-Phosphatidyl-D-myo-inositol (phosphorylation)
- ATG14 -> NRBF2
- ATG14 --- BECN1
- ATG2B --- WIPI2/WIPI1/WDR45B
- WIPI2/WIPI1/WDR45B -> ATG16L1
- HRAS group -> PDPK1 (indirect effect)
- HRAS group -> RAF1
- RAF1 -> MAP2K1/MAP2K2 (phosphorylation)
- MAP2K1/MAP2K2 -> MAPK1 (phosphorylation)
- MAPK1 -> the complex of TSC2 + TSC1 (phosphorylation)
- PTEN -| Phosphatidylinositol-3,4,5-trisphosphate (dephosphorylation)
- DEPTOR/128141000 [DEPTOR] -| MTOR
- the complex of TBK1 + TANK -> SMCR8 (phosphorylation)
- the complex of C9orf72 + WDR41 + SMCR8 -> RAB8A/RAB39B/128152859 [RAB39B]
- RAB8A/RAB39B/128152859 [RAB39B] --- GDP
- RAB8A/RAB39B/128152859 [RAB39B] --- GTP
- RAB8A/RAB39B/128152859 [RAB39B] -> SQSTM1
- RAB1A -> C9orf72
- C9orf72 --- ULK1/ULK2; ATG13; RB1CC1
- HIF1A -> DDIT4; BNIP3 (indirect effect)
- BNIP3 -| RHEB; the complex of BCL2 + BCL2L1
- the complex of BCL2 + BCL2L1 -| BECN1
- DDIT4 -> the complex of TSC2 + TSC1
- PRKCD -> MAPK10/MAPK8/MAPK9
- MAPK10/MAPK8/MAPK9 -| the complex of BCL2 + BCL2L1 (phosphorylation)
- the complex of 128153759 [RRAGA_B] + RRAGD/RRAGC -> the complex of RPTOR + DEPTOR/128141000 [DEPTOR] + MTOR + MLST8
- MLST8 --- MTOR
- STK11 -> PRKAA1 group (PRKAA1, PRKAA2, 128136034 [PRKAA], 128136279 [PRKAA]) (phosphorylation)
- PRKAA1 group -> the complex of TSC2 + TSC1 (phosphorylation)
- PRKAA1 group -| RPTOR (phosphorylation)
- RPTOR --- MTOR
- CAMKK2 -> PRKAA1 group (phosphorylation)
- MAP3K7 -> PRKAA1 group (phosphorylation)
- PRKACB -| PRKAA1 group; ULK1/ULK2; ATG13; GABARAP group (GABARAP, GABARAPL1, GABARAPL2, MAP1LC3B, MAP1LC3C, 128147095 [MAP1LC]) (phosphorylation)
- ITPR1 -| BECN1
- TRAF6 -> ULK1/ULK2 (ubiquitination)
- TP53INP2 -> VMP1; GABARAP group
- STX17 -> ATG14
- SUPT20H -> ATG9A/ATG9B
- SH3GLB1 -> UVRAG; ATG9A/ATG9B
- UVRAG -| ATG14 (indirect effect)
- UVRAG -> RUBCN; BECN1
- RUBCN -| PIK3C3 (indirect effect)
- ERN2/ERN1 -> MAPK10/MAPK8/MAPK9 (indirect effect)
- EIF2AK3 phosphorylates EIF2S1
- EIF2AK4 phosphorylates EIF2S1
- DAPK1 group (DAPK1, DAPK3, DAPK2, 128145731 [DAPK]) -> BECN1 (phosphorylation)
- HMGB1 -> BECN1
- PIK3R4 -> PIK3C3
- MTMR3/MTMR4 -| 1-Phosphatidyl-1D-myo-inositol 3-phosphate (dephosphorylation)
- 1-Phosphatidyl-1D-myo-inositol 3-phosphate -> WIPI2/WIPI1/WDR45B; ZFYVE1
- MTMR14 -| 1-Phosphatidyl-1D-myo-inositol 3-phosphate (dephosphorylation)
- ATG7 -> ATG12; GABARAP group
- ATG12 --- ATG5
- ATG10 -> ATG12
- ATG16L1 --- the complex of ATG5 + ATG12
- RAB33B -> ATG16L1
- the complex of ATG12 + ATG5 + ATG16L1 -> ATG3
- the complex of ATG12 + ATG5 + ATG16L1 -> GABARAP group (indirect effect)
- ATG3 -> GABARAP group
- PRKCQ -> GABARAP group (indirect effect)
- ATG4D group (ATG4D, ATG4C, ATG4B, ATG4A) -> GABARAP group
- CFLAR -| ATG3
- Phosphatidylethanolamine --- GABARAP group
- GABARAP group --- SQSTM1 group (SQSTM1, NBR1, OPTN, CALCOCO2, TAX1BP1, WDFY3)
- SQSTM1 group --- UBA52 group (UBA52, RPS27A, UBB, UBC)
- STX17 --- SNAP29
- SNAP29 --- VAMP8
- YKT6 --- SNAP29
- SNAP29 --- STX7
- GABARAP group --- EPG5; PLEKHM1; VPS11 group (VPS11, VPS16, VPS18, VPS33A, VPS39, VPS41); BIRC6; GORASP2/GORASP1
- EPG5 --- RAB7A/RAB7B
- GORASP2/GORASP1 --- LAMP1/LAMP2
- VPS11 group --- RAB7A/RAB7B
- PLEKHM1 --- RAB7A/RAB7B

Genes:
- PIK3C3 (128136530): phosphatidylinositol 3-kinase [K00914; EC 2.7.1.137]
- PIK3CD (128144595): phosphatidylinositol-4,5-bisphosphate 3-kinase catalytic subunit alpha/beta/delta [K00922; EC 2.7.1.153]
- PIK3CB (128148977): phosphatidylinositol-4,5-bisphosphate 3-kinase catalytic subunit alpha/beta/delta [K00922; EC 2.7.1.153]
- PIK3CA (128149675): phosphatidylinositol-4,5-bisphosphate 3-kinase catalytic subunit alpha/beta/delta [K00922; EC 2.7.1.153]
- PTEN (128146844): phosphatidylinositol-3,4,5-trisphosphate 3-phosphatase and dual-specificity protein phosphatase PTEN [K01110; EC 3.1.3.16, 3.1.3.48, 3.1.3.67]
- CTSB (128151720): (RefSeq) cathepsin B [K01363; EC 3.4.22.1]
- CTSL (128137400): (RefSeq) procathepsin L [K01365; EC 3.4.22.15]
- 128147855: procathepsin L-like isoform X1 [K01365; EC 3.4.22.15]
- CTSD (128152972): (RefSeq) LOW QUALITY PROTEIN: cathepsin D [K01379; EC 3.4.23.5]
- BCL2 (128138909): apoptosis regulator Bcl-2 [K02161]
- PIK3R1 (128136363): phosphoinositide-3-kinase regulatory subunit alpha/beta/delta [K02649]
- PIK3R2 (128147959): phosphoinositide-3-kinase regulatory subunit alpha/beta/delta [K02649]
- PIK3R3 (128147966): phosphoinositide-3-kinase regulatory subunit alpha/beta/delta [K02649]
- HRAS (128152841): GTPase HRas [K02833]
- UBA52 (128148132): ubiquitin-large subunit ribosomal protein L40e [K02927]
- RPS27A (128140365): ubiquitin-small subunit ribosomal protein S27Ae [K02977]
- TRAF6 (128139466): TNF receptor-associated factor 6 [K03175; EC 2.3.2.27]
- EIF2S1 (128139678): translation initiation factor 2 subunit 1 [K03237]
- PRKACB (128147765): protein kinase A [K04345; EC 2.7.11.11]
- RAF1 (128137910): RAF proto-oncogene serine/threonine-protein kinase [K04366; EC 2.7.11.1]
- MAP2K1 (128150730): mitogen-activated protein kinase kinase 1 [K04368; EC 2.7.12.2]
- MAP2K2 (128148593): mitogen-activated protein kinase kinase 2 [K04369; EC 2.7.12.2]
- MAPK1 (128145456): mitogen-activated protein kinase 1/3 [K04371; EC 2.7.11.24]
- PPP2CB (128153476): serine/threonine-protein phosphatase 2A catalytic subunit [K04382; EC 3.1.3.16]
- PPP2CA (128155055): serine/threonine-protein phosphatase 2A catalytic subunit [K04382; EC 3.1.3.16]
- MAP3K7 (128139308): mitogen-activated protein kinase kinase kinase 7 [K04427; EC 2.7.11.25]
- MAPK10 (128134861): mitogen-activated protein kinase 8/9/10 (c-Jun N-terminal kinase) [K04440; EC 2.7.11.24]
- MAPK8 (128146954): mitogen-activated protein kinase 8/9/10 (c-Jun N-terminal kinase) [K04440; EC 2.7.11.24]
- MAPK9 (128154909): mitogen-activated protein kinase 8/9/10 (c-Jun N-terminal kinase) [K04440; EC 2.7.11.24]
- AKT2 (128136895): RAC serine/threonine-protein kinase [K04456; EC 2.7.11.1]
- AKT1 (128140023): RAC serine/threonine-protein kinase [K04456; EC 2.7.11.1]
- AKT3 (128150354): RAC serine/threonine-protein kinase [K04456; EC 2.7.11.1]
- INS (128153151): insulin [K04526]
- BCL2L1 (128140143): Bcl-2-like 1 (apoptosis regulator Bcl-X) [K04570]
- RPS6KB1 (128149563): ribosomal protein S6 kinase beta [K04688; EC 2.7.11.1]
- RPS6KB2 (128153002): ribosomal protein S6 kinase beta [K04688; EC 2.7.11.1]
- CFLAR (128144317): (RefSeq) CASP8 and FADD-like apoptosis regulator [K04724]
- ITPR1 (128137280): inositol 1,4,5-triphosphate receptor type 1 [K04958]
- IGF1R (128151507): insulin-like growth factor 1 receptor [K05087; EC 2.7.10.1]
- TBK1 (128135379): TANK-binding kinase 1 [K05410; EC 2.7.11.10]
- PRKCD (128137265): novel protein kinase C delta type [K06068; EC 2.7.11.13]
- PDPK1 (128134545): 3-phosphoinositide dependent protein kinase-1 [K06276; EC 2.7.11.1]
- LAMP1 (128135166): lysosomal-associated membrane protein 1/2 [K06528]
- LAMP2 (128153665): lysosomal-associated membrane protein 1/2 [K06528]
- IRS2 (128135197): insulin receptor substrate 2 [K07187]
- IRS4 (128153625): insulin receptor substrate 2 [K07187]
- 128136034: 5'-AMP-activated protein kinase, catalytic alpha subunit [K07198; EC 2.7.11.31]
- 128136279: 5'-AMP-activated protein kinase, catalytic alpha subunit [K07198; EC 2.7.11.31]
- PRKAA1 (128136316): 5'-AMP-activated protein kinase, catalytic alpha subunit [K07198; EC 2.7.11.31]
- PRKAA2 (128148496): 5'-AMP-activated protein kinase, catalytic alpha subunit [K07198; EC 2.7.11.31]
- MTOR (128143857): serine/threonine-protein kinase mTOR [K07203; EC 2.7.11.1]
- RPTOR (128151136): regulatory associated protein of mTOR [K07204]
- TSC1 (128154091): tuberous sclerosis 1 [K07206]
- TSC2 (128134877): tuberous sclerosis 2 [K07207]
- RHEB (128150751): Ras homolog enriched in brain [K07208]
- STK11 (128147797): serine/threonine-protein kinase 11 [K07298; EC 2.7.11.1]
- CAMKK2 (128145399): calcium/calmodulin-dependent protein kinase kinase 2 [K07359; EC 2.7.11.17]
- KRAS (128142627): GTPase KRas [K07827]
- NRAS (128154782): GTPase NRas [K07828]
- RRAS2 (128152758): Ras-related protein R-Ras2 [K07830]
- MRAS (128144092): Ras-related protein M-Ras [K07831]
- RAB1A (128140458): Ras-related protein Rab-1A [K07874]
- RAB7A (128136946): Ras-related protein Rab-7A [K07897; EC 3.6.5.2]
- RAB7B (128154659): Ras-related protein Rab-7B [K07898]
- RAB8A (128147998): Ras-related protein Rab-8A [K07901]
- RAB33B (128154709): Ras-related protein Rab-33B [K07920]
- 128152859: Ras-related protein Rab-39B [K07925]
- RAB39B (128153886): Ras-related protein Rab-39B [K07925]
- MLST8 (128134541): target of rapamycin complex subunit LST8 [K08266]
- HIF1A (128140061): hypoxia-inducible factor 1 alpha [K08268]
- ULK2 (128148728): serine/threonine-protein kinase ULK2 [K08269; EC 2.7.11.1]
- DDIT4 (128147475): DNA-damage-inducible transcript 4 [K08270]
- ATG13 (128139526): autophagy-related protein 13 [K08331]
- PIK3R4 (128144061): phosphoinositide-3-kinase, regulatory subunit 4 [K08333; EC 2.7.11.1]
- BECN1 (128141031): beclin [K08334]
- ATG12 (128137898): ubiquitin-like protein ATG12 [K08336]
- ATG7 (128136515): ubiquitin-like modifier-activating enzyme ATG7 [K08337]
- ATG5 (128139266): autophagy-related protein 5 [K08339]
- GABARAP (128135962): GABA(A) receptor-associated protein [K08341]
- GABARAPL1 (128143157): GABA(A) receptor-associated protein [K08341]
- GABARAPL2 (128145753): GABA(A) receptor-associated protein [K08341]
- ATG4D (128147525): (RefSeq) LOW QUALITY PROTEIN: cysteine protease ATG4D [K08342; EC 3.4.22.-]
- ATG4C (128147814): (RefSeq) cysteine protease ATG4C [K08342; EC 3.4.22.-]
- ATG4B (128149246): (RefSeq) cysteine protease ATG4B isoform X1 [K08342; EC 3.4.22.-]
- ATG4A (128153628): (RefSeq) cysteine protease ATG4A [K08342; EC 3.4.22.-]
- ATG3 (128144895): ubiquitin-like-conjugating enzyme ATG3 [K08343]
- STX7 (128140510): syntaxin 7 [K08488]
- STX17 (128141877): syntaxin 17 [K08491]
- SNAP29 (128145959): synaptosomal-associated protein 29 [K08509]
- VAMP8 (128149953): vesicle-associated membrane protein 8 [K08512]
- YKT6 (128150312): synaptobrevin homolog YKT6 [K08516]
- UBB (128145461): ubiquitin B/C [K08770]
- UBC (128148819): ubiquitin B/C [K08770]
- DAPK1 (128137397): death-associated protein kinase [K08803; EC 2.7.11.1]
- 128145731: death-associated protein kinase [K08803; EC 2.7.11.1]
- DAPK3 (128147717): death-associated protein kinase [K08803; EC 2.7.11.1]
- DAPK2 (128150848): death-associated protein kinase [K08803; EC 2.7.11.1]
- ERN2 (128134841): serine/threonine-protein kinase/endoribonuclease IRE1 [K08852; EC 2.7.11.1, 3.1.26.-]
- ERN1 (128151391): serine/threonine-protein kinase/endoribonuclease IRE1 [K08852; EC 2.7.11.1, 3.1.26.-]
- EIF2AK3 (128138971): eukaryotic translation initiation factor 2-alpha kinase 3 [K08860; EC 2.7.11.1]
- MAP1LC3B (128146079): microtubule-associated protein 1 light chain [K10435]
- 128147095: microtubule-associated protein 1 light chain [K10435]
- MAP1LC3C (128150114): microtubule-associated protein 1 light chain [K10435]
- BIRC6 (128150214): (RefSeq) baculoviral IAP repeat-containing protein 6 isoform X1 [K10586; EC 2.3.2.23]
- HMGB1 (128153338): (RefSeq) high mobility group protein B1 [K10802]
- SH3GLB1 (128148629): endophilin-B1 [K11248]
- TANK (128144000): TRAF family member-associated NF-kappa-B activator [K12650]
- SQSTM1 (128134510): sequestosome 1 [K14381]
- BNIP3 (128147144): BCL2/adenovirus E1B 19 kDa protein-interacting protein 3 [K15464]
- IRS1 (128148936): insulin receptor substrate 1 [K16172]
- 128153759: Ras-related GTP-binding protein A/B [K16185]
- RRAGD (128139321): Ras-related GTP-binding protein C/D [K16186]
- RRAGC (128152297): Ras-related GTP-binding protein C/D [K16186]
- EIF2AK4 (128139685): eukaryotic translation initiation factor 2-alpha kinase 4 [K16196; EC 2.7.11.1]
- RB1CC1 (128142499): RB1-inducible coiled-coil protein 1 [K17589]
- ZFYVE1 (128139621): zinc finger FYVE domain-containing protein 1 [K17603]
- IGBP1 (128153906): immunoglobulin-binding protein 1 [K17606]
- ATG10 (128136979): ubiquitin-like-conjugating enzyme ATG10 [K17888]
- ATG14 (128140111): beclin 1-associated autophagy-related key regulator [K17889]
- ATG16L1 (128149503): autophagy-related protein 16-1 [K17890]
- ATG2B (128139940): autophagy-related protein 2 [K17906]
- ATG9A (128144150): autophagy-related protein 9 [K17907]
- ATG9B (128152135): autophagy-related protein 9 [K17907]
- WIPI2 (128134614): autophagy-related protein 18 [K17908]
- WIPI1 (128151271): autophagy-related protein 18 [K17908]
- NBR1 (128141044): next to BRCA1 gene 1 protein [K17987]
- PRKCQ (128143288): novel protein kinase C theta type [K18052; EC 2.7.11.13]
- MTMR3 (128145971): myotubularin-related protein 3/4 [K18082; EC 3.1.3.48, 3.1.3.64, 3.1.3.95]
- MTMR4 (128148980): myotubularin-related protein 3/4 [K18082; EC 3.1.3.48, 3.1.3.64, 3.1.3.95]
- MTMR14 (128137031): myotubularin-related protein 14 [K18086; EC 3.1.3.64, 3.1.3.95]
- RUBCN (128148993): run domain Beclin-1 interacting and cysteine-rich containing protein [K19330]
- ATG101 (128152195): autophagy-related protein 101 [K19730]
- OPTN (128142765): optineurin [K19946]
- VPS11 (128140300): vacuolar protein sorting-associated protein 11 [K20179]
- VPS16 (128139091): vacuolar protein sorting-associated protein 16 [K20180]
- VPS18 (128139554): vacuolar protein sorting-associated protein 18 [K20181]
- VPS33A (128146485): vacuolar protein sorting-associated protein 33A [K20182]
- VPS39 (128139592): Vam6/Vps39-like protein vacuolar protein sorting-associated protein 39 [K20183]
- VPS41 (128145674): vacuolar protein sorting-associated protein 41 [K20184]
- 128141000: DEP domain-containing mTOR-interacting protein [K20402]
- DEPTOR (128141855): DEP domain-containing mTOR-interacting protein [K20402]
- SUPT20H (128153399): transcription factor SPT20 homolog [K21245]
- NRBF2 (128147200): nuclear receptor-binding factor 2 [K21246]
- TP53INP2 (128143730): tumor protein p53-inducible nuclear protein 2 [K21247]
- VMP1 (128148931): vacuole membrane protein 1 [K21248]
- UVRAG (128153284): UV radiation resistance-associated gene protein [K21249]
- TAX1BP1 (128147092): Tax1-binding protein 1 [K21347]
- CALCOCO2 (128140864): calcium-binding and coiled-coil domain-containing protein 2 [K21348]
- ULK1 (128146595): serine/threonine-protein kinase ULK1 [K21357; EC 2.7.11.1]
- WDFY3 (128134537): WD repeat and FYVE domain-containing protein 3 [K22262]
- WDR45B (128150952): WD repeat-containing protein 45 [K22991]
- PLEKHM1 (128140775): pleckstrin homology domain-containing family M member 1 [K23282]
- C9orf72 (128137129): guanine nucleotide exchange protein C9orf72 [K23609]
- WDR41 (128136387): WD repeat-containing protein 41 [K23610]
- SMCR8 (128134641): guanine nucleotide exchange protein SMCR8 [K23611]
- EPG5 (128136477): ectopic P granules protein 5 [K23883]
- GORASP2 (128143823): Golgi reassembly-stacking protein [K26797]
- GORASP1 (128150876): Golgi reassembly-stacking protein [K26797]
